Organism: Nocardioides kongjuensis. Proteins placed by automatic annotation (unreviewed entries).

Other members. Genes: lspA (BJ958_001769, A0A852R5X6)

Pathway: lipoprotein biosynthesis (signal peptide cleavage) (protein modification) in Nocardioides kongjuensis.
